Malonyl-CoA biosynthesis in Hamiltosporidium tvaerminnensis

Class: Lipid metabolism. Proteins placed by automatic annotation (unreviewed entries).

Sub-pathway: malonyl-CoA from acetyl-CoA
Step 1 of 1: biotin carboxylase (EC 6.3.4.14); acetyl-CoA carboxylase (EC 6.4.1.2). Genes: CWI38_0552p0020 (A0A4Q9LXD6), CWI38_0639p0020 (A0A4Q9LYC8)
  N(6)-biotinyl-L-lysyl-[protein] + hydrogencarbonate + ATP = N(6)-carboxybiotinyl-L-lysyl-[protein] + ADP + phosphate + H(+) [RHEA:13501]
  hydrogencarbonate + acetyl-CoA + ATP = malonyl-CoA + ADP + phosphate + H(+) [RHEA:11308]
